TNFAIP3: predicted functional interactions
Reactome functional interaction network. Organism: Homo sapiens.

- TNFAIP3 has a predicted functional interaction (classifier score) with TANK (0.92), USP46 (0.91).